DNA replication in Flavobacterium microcysteis

Class: Genetic information processing. Proteins placed by automatic annotation (unreviewed entries).

Member: ribonucleoside-diphosphate reductase (EC 1.17.4.1). Genes: FJA49_14545 (A0A501PYA6)
  a 2'-deoxyribonucleoside 5'-diphosphate + [thioredoxin]-disulfide + H2O = a ribonucleoside 5'-diphosphate + [thioredoxin]-dithiol [RHEA:23252]
Other members. Genes: FJA49_14540 (A0A501PZD0)
